Organism: Neomicrococcus lactis. Proteins placed by automatic annotation (unreviewed entries).

Sub-pathway: UDP-N-acetyl-alpha-D-glucosamine from N-acetyl-alpha-D-glucosamine 1-phosphate
Step 1 of 1: UDP-N-acetylglucosamine diphosphorylase (EC 2.7.7.23); glucosamine-1-phosphate N-acetyltransferase (EC 2.3.1.157). Genes: glmU (BKA12_001327, A0A7W8YB68)
  N-acetyl-alpha-D-glucosamine 1-phosphate + UTP + H(+) = UDP-N-acetyl-alpha-D-glucosamine + diphosphate [RHEA:13509]
  alpha-D-glucosamine 1-phosphate + acetyl-CoA = N-acetyl-alpha-D-glucosamine 1-phosphate + CoA + H(+) [RHEA:13725]

Pathway: UDP-N-acetyl-alpha-D-glucosamine biosynthesis (nucleotide-sugar biosynthesis) in Neomicrococcus lactis.
